Malonyl-CoA biosynthesis in Rugamonas aquatica

Class: Lipid metabolism. Proteins placed by automatic annotation (unreviewed entries).

Sub-pathway: malonyl-CoA from acetyl-CoA
Step 1 of 1: biotin carboxylase (EC 6.3.4.14). Genes: accC (GEV02_16265, A0A6A7N3U6)
  N(6)-biotinyl-L-lysyl-[protein] + hydrogencarbonate + ATP = N(6)-carboxybiotinyl-L-lysyl-[protein] + ADP + phosphate + H(+) [RHEA:13501]
Step 1 of 1: acetyl-CoA carboxytransferase (EC 2.1.3.15). Genes: accA (GEV02_13280, A0A6A7N2B7), accD (GEV02_18115, A0A6A7N592), accD (GEV02_26215, A0A6A7NAT3)
  N(6)-carboxybiotinyl-L-lysyl-[protein] + acetyl-CoA = N(6)-biotinyl-L-lysyl-[protein] + malonyl-CoA [RHEA:54728]
